# Porphyrin metabolism - Bacteroides zhangwenhongii
KEGG pathway bza00860
Organism: Bacteroides zhangwenhongii (Prokaryotes > Bacteria > Bacteroidota > Bacteroides)
Projected from a reference pathway through KEGG orthologs, so not all of it need apply to this organism.
Only part of this genome's gene assignments is listed here.
Class: Metabolism > Metabolism of cofactors and vitamins

## Reactions
L-Glutamate => L-Glutamyl-tRNA(Glu). tRNA(Glu) + L-Glutamate + ATP <=> L-Glutamyl-tRNA(Glu) + Diphosphate + AMP (R05578, EC 6.1.1.17). Catalysed by glutamyl-tRNA synthetase: gltX (ACNOHN_02700).
